RNA processing > organelle machinery > ribonuclease activities > endoribonuclease (CSP41)
Tripterygium wilfordii, MapMan bin assignment (PLAZA 5.0)

Identifier: 16.11.1.5
Parent bin: RNA processing > organelle machinery > ribonuclease activities

Genes assigned to this bin (2):
- TWI15G0785
- TWI56G1324
